Pathway: Lysine degradation - Roseimaritima ulvae
KEGG pathway rul00310
Organism: Roseimaritima ulvae (Prokaryotes > Bacteria > Planctomycetota > Roseimaritima)
Derived from the reference map by orthology, which does not show that the pathway is active here.
Class: Metabolism > Amino acid metabolism

[Reactions]
- 5-Oxopentanoate <=> Glutarate. 5-Oxopentanoate + NAD+ + H2O <=> Glutarate + NADH + H+ (R02401, EC 1.2.1.20). Catalysed by succinate-semialdehyde dehydrogenase / glutarate-semialdehyde dehydrogenase: gabD1 (UC8_35080).
- Crotonoyl-CoA => (S)-3-Hydroxybutanoyl-CoA. (S)-3-Hydroxybutanoyl-CoA <=> Crotonoyl-CoA + H2O (R03026, EC 4.2.1.17). Catalysed by 3-hydroxyacyl-CoA dehydrogenase / enoyl-CoA hydratase / 3-hydroxybutyryl-CoA epimerase: fadJ (UC8_39480); 3-hydroxyacyl-CoA dehydrogenase / enoyl-CoA hydratase / 3-hydroxybutyryl-CoA epimerase / enoyl-CoA isomerase: fadB (UC8_46190).
- (S)-3-Hydroxybutanoyl-CoA <=> Acetoacetyl-CoA. (S)-3-Hydroxybutanoyl-CoA + NAD+ <=> Acetoacetyl-CoA + NADH + H+ (R01975, EC 1.1.1.35). Catalysed by 3-hydroxyacyl-CoA dehydrogenase / enoyl-CoA hydratase / 3-hydroxybutyryl-CoA epimerase: fadJ; 3-hydroxyacyl-CoA dehydrogenase / enoyl-CoA hydratase / 3-hydroxybutyryl-CoA epimerase / enoyl-CoA isomerase: fadB.
- L-2-Aminoadipate 6-semialdehyde <=> L-2-Aminoadipate (R13037). Catalysed by L-aminoadipate-semialdehyde dehydrogenase: gabD (UC8_38090).
- [Dihydrolipoyllysine-residue succinyltransferase] S-glutaryldihydrolipoyllysine => Glutaryl-CoA. Glutaryl-CoA + Enzyme N6-(dihydrolipoyl)lysine <=> CoA + [Dihydrolipoyllysine-residue succinyltransferase] S-glutaryldihydrolipoyllysine (R02571, EC 2.3.1.61). Catalysed by 2-oxoglutarate dehydrogenase E2 component (dihydrolipoamide succinyltransferase): sucB (UC8_02680).
- Enzyme N6-(dihydrolipoyl)lysine => Enzyme N6-(lipoyl)lysine. Enzyme N6-(dihydrolipoyl)lysine + NAD+ <=> Enzyme N6-(lipoyl)lysine + NADH + H+ (R07618, EC 1.8.1.4). Catalysed by dihydrolipoyl dehydrogenase: lpdA (UC8_36490), lpd (UC8_19920).
- 4-Trimethylammoniobutanal => 4-Trimethylammoniobutanoate. 4-Trimethylammoniobutanal + NAD+ + H2O <=> 4-Trimethylammoniobutanoate + NADH + H+ (R03283, EC 1.2.1.3). Catalysed by aldehyde dehydrogenase (NAD+): puuC (UC8_41200), betB (UC8_08350).
